Glycerophospholipid metabolism - Aminobacter niigataensis
KEGG pathway anj00564
Organism: Aminobacter niigataensis (Prokaryotes > Bacteria > Alphaproteobacteria > Aminobacter)
The steps and any description are KEGG's general ones. This genome's genes are matched to them by orthology.
Class: Metabolism > Lipid metabolism

Phosphatidylcholine (PC) biosynthesis, PE => PC (module M00091, complete in this genome)
1. Phosphatidylethanolamine => Phosphatidyl-N-methylethanolamine. S-Adenosyl-L-methionine + Phosphatidylethanolamine <=> S-Adenosyl-L-homocysteine + Phosphatidyl-N-methylethanolamine (R02056, EC 2.1.1.17). Catalysed by phosphatidylethanolamine/phosphatidyl-N-methylethanolamine N-methyltransferase: AMD1_0762.
2. Phosphatidyl-N-methylethanolamine => Phosphatidyl-N-dimethylethanolamine. S-Adenosyl-L-methionine + Phosphatidyl-N-methylethanolamine <=> S-Adenosyl-L-homocysteine + Phosphatidyl-N-dimethylethanolamine (R03424, EC 2.1.1.71). Catalysed by phosphatidylethanolamine/phosphatidyl-N-methylethanolamine N-methyltransferase: AMD1_0762.
3. Phosphatidyl-N-dimethylethanolamine => Phosphatidylcholine. S-Adenosyl-L-methionine + Phosphatidyl-N-dimethylethanolamine <=> S-Adenosyl-L-homocysteine + Phosphatidylcholine (R01320, EC 2.1.1.71). Catalysed by phosphatidylethanolamine/phosphatidyl-N-methylethanolamine N-methyltransferase: AMD1_0762.

Phosphatidylethanolamine (PE) biosynthesis, PA => PS => PE (module M00093, complete in this genome)
1. Phosphatidate => CDP-diacylglycerol. CTP + Phosphatidate <=> Diphosphate + CDP-diacylglycerol (R01799, EC 2.7.7.41). Catalysed by phosphatidate cytidylyltransferase: cdsA (AMD1_3287).
2. CDP-diacylglycerol => Phosphatidylserine. CDP-diacylglycerol + L-Serine <=> CMP + Phosphatidylserine (R01800, EC 2.7.8.8). Catalysed by CDP-diacylglycerol---serine O-phosphatidyltransferase: AMD1_4254.
3. Phosphatidylserine => Phosphatidylethanolamine. Phosphatidylserine <=> Phosphatidylethanolamine + CO2 (R02055, EC 4.1.1.65). Catalysed by phosphatidylserine decarboxylase: psd (AMD1_4255).

Further reactions
* 1,2-Diacyl-sn-glycerol => Phosphatidate. ATP + 1,2-Diacyl-sn-glycerol <=> ADP + Phosphatidate (R02240, EC 2.7.1.107). Catalysed by diacylglycerol kinase (ATP): AMD1_3204.
* 1,2-Diacyl-sn-glycerol => Diacylglycerylhomoserine. 1,2-Diacyl-sn-glycerol + S-Adenosyl-L-methionine <=> Diacylglycerylhomoserine + 5'-Methylthioadenosine (R09072). Catalysed by S-adenosylmethionine-diacylglycerol 3-amino-3-carboxypropyl transferase: AMD1_2686.
* Diacylglycerylhomoserine => Diacylglyceryl-N,N,N-trimethylhomoserine. Diacylglycerylhomoserine + 3 S-Adenosyl-L-methionine <=> Diacylglyceryl-N,N,N-trimethylhomoserine + 3 S-Adenosyl-L-homocysteine (R09073). Catalysed by S-adenosylmethionine-diacylgycerolhomoserine-N-methlytransferase: AMD1_2685.
* sn-Glycero-3-phosphocholine => sn-Glycerol 3-phosphate + Choline. sn-Glycero-3-phosphocholine + H2O <=> Choline + sn-Glycerol 3-phosphate (R01030, EC 3.1.4.46). Catalysed by glycerophosphoryl diester phosphodiesterase: AMD1_3582, AMD1_3939.
* sn-Glycerol 3-phosphate <=> Glycerone phosphate. sn-Glycerol 3-phosphate + NAD+ <=> Glycerone phosphate + NADH + H+ (R00842, EC 1.1.1.94). Catalysed by glycerol-3-phosphate dehydrogenase (NAD(P)+): gpsA (AMD1_1116).
* 1-Acyl-sn-glycerol 3-phosphate => Phosphatidate. Phosphatidate + CoA <=> 1-Acyl-sn-glycerol 3-phosphate + Acyl-CoA (R02241, EC 2.3.1.51). Catalysed by 1-acyl-sn-glycerol-3-phosphate acyltransferase: AMD1_1718.
* sn-Glycerol 3-phosphate <=> Glycerone phosphate. sn-Glycerol 3-phosphate + NADP+ <=> Glycerone phosphate + NADPH + H+ (R00844, EC 1.1.1.94). Catalysed by glycerol-3-phosphate dehydrogenase (NAD(P)+): gpsA.
* sn-Glycerol 3-phosphate <=> Glycerone phosphate. sn-Glycerol 3-phosphate + FAD <=> Glycerone phosphate + FADH2 (R00848, EC 1.1.5.3). Catalysed by glycerol-3-phosphate dehydrogenase: AMD1_3498, glpD (AMD1_4080).
* sn-Glycerol 3-phosphate => 1-Acyl-sn-glycerol 3-phosphate. Acyl phosphate + sn-Glycerol 3-phosphate <=> 1-Acyl-sn-glycerol 3-phosphate + Orthophosphate (R12241, EC 2.3.1.275). Catalysed by acyl phosphate:glycerol-3-phosphate acyltransferase: plsY (AMD1_3248).
* sn-Glycero-3-phosphoethanolamine => Ethanolamine + sn-Glycerol 3-phosphate. sn-Glycero-3-phosphoethanolamine + H2O <=> Ethanolamine + sn-Glycerol 3-phosphate (R01470, EC 3.1.4.46). Catalysed by glycerophosphoryl diester phosphodiesterase: AMD1_3582, AMD1_3939.
* 2-Acyl-sn-glycero-3-phosphoethanolamine => Phosphatidylethanolamine. Acyl-[acyl-carrier protein] + 2-Acyl-sn-glycero-3-phosphoethanolamine <=> Acyl-carrier protein + Phosphatidylethanolamine (R04864, EC 2.3.1.40). Catalysed by acyl-[acyl-carrier-protein]-phospholipid O-acyltransferase / long-chain-fatty-acid--[acyl-carrier-protein] ligase: aas (AMD1_4253).
* CDP-diacylglycerol => Phosphatidylglycerophosphate. CDP-diacylglycerol + sn-Glycerol 3-phosphate <=> CMP + Phosphatidylglycerophosphate (R01801, EC 2.7.8.5). Catalysed by CDP-diacylglycerol---glycerol-3-phosphate 3-phosphatidyltransferase: pgsA (AMD1_4207).
* CDP-diacylglycerol + Phosphatidylglycerol => Cardiolipin. Phosphatidylglycerol + CDP-diacylglycerol <=> Cardiolipin + CMP (R02030, EC 2.7.8.41). Catalysed by cardiolipin synthase (CMP-forming): pgsA (AMD1_4192).
* Phosphatidylglycerol => Cardiolipin. Phosphatidylglycerol + Phosphatidylethanolamine <=> Cardiolipin + Ethanolamine (R11062, EC 2.7.8.-). Catalysed by cardiolipin synthase C: clsC (AMD1_4724).
* CDP-diacylglycerol => Phosphatidylcholine. CDP-diacylglycerol + Choline <=> CMP + Phosphatidylcholine (R05794, EC 2.7.8.24). Catalysed by phosphatidylcholine synthase: pcs (AMD1_3415).

Other genes on the map
* AMD1_2011: Lysophospholipase L2 [K01048; EC 3.1.1.5]

Modules complete in this genome
* Phosphatidylcholine (PC) biosynthesis, PE => PC (M00091)
* Phosphatidylethanolamine (PE) biosynthesis, PA => PS => PE (M00093)
